MapMan bin: Coenzyme metabolism > prenylquinone biosynthesis > accessory protein activities > ABC1-type kinase (COQ8)
Species: Lactuca sativa
Database: MapMan bin assignment (PLAZA 5.0)
Identifier: 7.8.5.2
Parent bin: Coenzyme metabolism > prenylquinone biosynthesis > accessory protein activities

Genes assigned to this bin (1):
- Lsat_1_v5_gn_8_167141
